One subsystem of 436397.5 (emmamglass/ProbioticsAndWomensHealth), a genome-scale metabolic model of Streptomyces sudanensis: 3 reactions and 5 genes.
The model file names no subsystems; reactions are grouped by the subsystem or pathway that their identifiers have in BiGG, VMH, KEGG or MetaCyc, so a group may be only a fragment of its pathway.
The model names genes by KEGG entries, such as ndk:I601_2734. These are probably homologs, not this organism's own genes.

1. UDP-N-acetylmuramate:L-alanine ligase (ADP-forming), EC 6.3.2.8
   UDP-MurNAc + ATP + L-Alanine -> UDP-N-acetylmuramoyl-L-alanine + ADP + Phosphate + H+  (cytosol)
   Genes: ndk:I601_2734 or srn:A4G23_04664 or tro:trd_0063

2. UDP-N-acetylmuramoyl-L-alanine:D-glutamate ligase(ADP-forming), EC 6.3.2.9
   D-Glutamate + UDP-N-acetylmuramoyl-L-alanine + ATP -> UDP-N-acetylmuramoyl-L-alanyl-D-glutamate + ADP + Phosphate + H+  (cytosol)
   Genes: srn:A4G23_01275

3. Glutamate Racemase, EC 5.1.1.3
   L-Glutamate <-> D-Glutamate  (cytosol)
   Genes: srn:A4G23_00359

Genes: ndk:I601_2734, srn:A4G23_04664, tro:trd_0063, srn:A4G23_01275, srn:A4G23_00359

Subsystem: D-Glutamine and D-glutamate metabolism